Protein lipoylation via endogenous pathway in Candidatus Nanopelagicus hibericus

Class: Protein modification. Proteins placed by automatic annotation (unreviewed entries).

Sub-pathway: protein N(6)-(lipoyl)lysine from octanoyl-[acyl-carrier-protein]
Step 1 of 2: lipoyl(octanoyl) transferase (EC 2.3.1.181). Genes: lipB (B1s21160_02560, A0A249K8W8)
  octanoyl-[ACP] + L-lysyl-[protein] = N(6)-octanoyl-L-lysyl-[protein] + holo-[ACP] + H(+) [RHEA:17665]
Step 2 of 2: lipoyl synthase (EC 2.8.1.8). Genes: lipA (B1s21160_02555, A0A249K8U8)
  [[Fe-S] cluster scaffold protein carrying a second [4Fe-4S](2+) cluster] + N(6)-octanoyl-L-lysyl-[protein] + 2 oxidized [2Fe-2S]-[ferredoxin] + 2 S-adenosyl-L-methionine + 4 H(+) = [[Fe-S] cluster scaffold protein] + N(6)-[(R)-dihydrolipoyl]-L-lysyl-[protein] + 4 Fe(3+) + 2 hydrogen sulfide + 2 5'-deoxyadenosine + 2 L-methionine + 2 reduced [2Fe-2S]-[ferredoxin] [RHEA:16585]
